# Vesicle trafficking > post-Golgi trafficking > clathrin coated vesicle (CCV) machinery > AP-2 cargo adaptor complex > large subunit beta (AP1/2B)

Organism: Helianthus annuus
Source: MapMan bin assignment (PLAZA 5.0)

Genes assigned to this bin (2):
- HanXRQChr13g0416041
- HanXRQChr13g0394171

Identifier: 22.3.1.3.2
Parent bin: Vesicle trafficking > post-Golgi trafficking > clathrin coated vesicle (CCV) machinery > AP-2 cargo adaptor complex
